MapMan bin: Chromatin organisation > post-translational histone modification > histone lysine methylation > JmjC group histone demethylase activities
Species: Solanum tuberosum
Database: MapMan bin assignment (PLAZA 5.0)
Identifier: 12.3.3.8
Parent bin: Chromatin organisation > post-translational histone modification > histone lysine methylation
Child terms with annotated genes: Chromatin organisation > post-translational histone modification > histone lysine methylation > JmjC group histone demethylase activities > histone demethylase (KDM3) (7); Chromatin organisation > post-translational histone modification > histone lysine methylation > JmjC group histone demethylase activities > histone demethylase (JMJD6) (1); Chromatin organisation > post-translational histone modification > histone lysine methylation > JmjC group histone demethylase activities > histone demethylase (PKDM7) (3); Chromatin organisation > post-translational histone modification > histone lysine methylation > JmjC group histone demethylase activities > histone demethylase (PKDM8) (2); Chromatin organisation > post-translational histone modification > histone lysine methylation > JmjC group histone demethylase activities > histone demethylase (PKDM9) (1); Chromatin organisation > post-translational histone modification > histone lysine methylation > JmjC group histone demethylase activities > histone demethylase (PKDM11) (1); Chromatin organisation > post-translational histone modification > histone lysine methylation > JmjC group histone demethylase activities > histone demethylase (PKDM12) (1)

Chromatin organisation > post-translational histone modification > histone lysine methylation > JmjC group histone demethylase activities > histone demethylase (KDM3) (7):
PGSC0003DMG400013832, LOC102579305, PGSC0003DMG400029649, PGSC0003DMG400013833, PGSC0003DMG402022350, PGSC0003DMG400013647, LOC102601383

Chromatin organisation > post-translational histone modification > histone lysine methylation > JmjC group histone demethylase activities > histone demethylase (JMJD6) (1):
- LOC102592275 (F-box protein At5g06550)

Chromatin organisation > post-translational histone modification > histone lysine methylation > JmjC group histone demethylase activities > histone demethylase (PKDM7) (3):
- LOC102593415 (putative lysine-specific demethylase JMJ16)
- PGSC0003DMG400010891
- PGSC0003DMG400021194

Chromatin organisation > post-translational histone modification > histone lysine methylation > JmjC group histone demethylase activities > histone demethylase (PKDM8) (2):
LOC102585838, PGSC0003DMG400018506

Chromatin organisation > post-translational histone modification > histone lysine methylation > JmjC group histone demethylase activities > histone demethylase (PKDM9) (1):
LOC102605874

Chromatin organisation > post-translational histone modification > histone lysine methylation > JmjC group histone demethylase activities > histone demethylase (PKDM11) (1):
PGSC0003DMG400018168

Chromatin organisation > post-translational histone modification > histone lysine methylation > JmjC group histone demethylase activities > histone demethylase (PKDM12) (1):
- LOC102591001 (putative lysine-specific demethylase JMJD5)
